Organism: Mesorhizobium temperatum. Proteins placed by automatic annotation (unreviewed entries).

Sub-pathway: L-histidine from 5-phospho-alpha-D-ribose 1-diphosphate
Step 1 of 9: ATP phosphoribosyltransferase (EC 2.4.2.17). Genes: hisG (CIT26_24295, A0A271LHM1)
  1-(5-phospho-beta-D-ribosyl)-ATP + diphosphate = 5-phospho-alpha-D-ribose 1-diphosphate + ATP [RHEA:18473]
Step 2 of 9: phosphoribosyl-ATP diphosphatase (EC 3.6.1.31). Genes: hisE (CIT26_19045, A0A271LL39)
  1-(5-phospho-beta-D-ribosyl)-ATP + H2O = 1-(5-phospho-beta-D-ribosyl)-5'-AMP + diphosphate + H(+) [RHEA:22828]
Step 3 of 9: phosphoribosyl-AMP cyclohydrolase (EC 3.5.4.19); phosphoribosyl-ATP diphosphatase (EC 3.6.1.31). Genes: hisI (CIT26_10775, A0A271LP62)
  1-(5-phospho-beta-D-ribosyl)-5'-AMP + H2O = 1-(5-phospho-beta-D-ribosyl)-5-[(5-phospho-beta-D-ribosylamino)methylideneamino]imidazole-4-carboxamide [RHEA:20049]
  1-(5-phospho-beta-D-ribosyl)-ATP + H2O = 1-(5-phospho-beta-D-ribosyl)-5'-AMP + diphosphate + H(+) [RHEA:22828]
Step 4 of 9: 1-(5-phosphoribosyl)-5-[(5-phosphoribosylamino)methylideneamino]imidazole-4-carboxamide isomerase (EC 5.3.1.16). Genes: hisA (CIT26_19060, A0A271LIY0)
  1-(5-phospho-beta-D-ribosyl)-5-[(5-phospho-beta-D-ribosylamino)methylideneamino]imidazole-4-carboxamide = 5-[(5-phospho-1-deoxy-D-ribulos-1-ylimino)methylamino]-1-(5-phospho-beta-D-ribosyl)imidazole-4-carboxamide [RHEA:15469]
Step 5 of 9: imidazole glycerol-phosphate synthase (EC 4.3.2.10). Genes: hisF (CIT26_19050, A0A271LJQ4)
  5-[(5-phospho-1-deoxy-D-ribulos-1-ylimino)methylamino]-1-(5-phospho-beta-D-ribosyl)imidazole-4-carboxamide + L-glutamine = D-erythro-1-(imidazol-4-yl)glycerol 3-phosphate + 5-amino-1-(5-phospho-beta-D-ribosyl)imidazole-4-carboxamide + L-glutamate + H(+) [RHEA:24793]
Step 5 of 9: imidazole glycerol-phosphate synthase (EC 4.3.2.10); glutaminase (EC 3.5.1.2). Genes: hisH (CIT26_19070, A0A271LIX1)
  5-[(5-phospho-1-deoxy-D-ribulos-1-ylimino)methylamino]-1-(5-phospho-beta-D-ribosyl)imidazole-4-carboxamide + L-glutamine = D-erythro-1-(imidazol-4-yl)glycerol 3-phosphate + 5-amino-1-(5-phospho-beta-D-ribosyl)imidazole-4-carboxamide + L-glutamate + H(+) [RHEA:24793]
  L-glutamine + H2O = L-glutamate + NH4(+) [RHEA:15889]
Step 6 of 9: imidazoleglycerol-phosphate dehydratase (EC 4.2.1.19). Genes: hisB (CIT26_19080, A0A271LIY3)
  D-erythro-1-(imidazol-4-yl)glycerol 3-phosphate = 3-(imidazol-4-yl)-2-oxopropyl phosphate + H2O [RHEA:11040]
Step 7 of 9: histidinol-phosphate transaminase (EC 2.6.1.9). Genes: hisC (CIT26_15740, A0A271LLZ0), hisC (CIT26_10275, A0A271LPB6)
  L-histidinol phosphate + 2-oxoglutarate = 3-(imidazol-4-yl)-2-oxopropyl phosphate + L-glutamate [RHEA:23744]
Step 8 of 9: histidinol-phosphatase (EC 3.1.3.15). Genes: hisN (CIT26_11350, A0A271LQE9)
  L-histidinol phosphate + H2O = L-histidinol + phosphate [RHEA:14465]
Step 9 of 9: histidinol dehydrogenase (EC 1.1.1.23). Genes: hisD (CIT26_04580, A0A271LU33)
  L-histidinol + 2 NAD(+) + H2O = L-histidine + 2 NADH + 3 H(+) [RHEA:20641]

Not placed at a step:
Other members. Genes: hisZ (CIT26_24290, A0A271LFS2)

Pathway: L-histidine biosynthesis (amino-acid biosynthesis) in Mesorhizobium temperatum.
